# Acarbose and validamycin biosynthesis - Burkholderia cenocepacia H111
KEGG pathway bceo00525
Organism: Burkholderia cenocepacia H111 (Prokaryotes > Bacteria > Betaproteobacteria > Burkholderia)
The steps and any description are KEGG's general ones. This genome's genes are matched to them by orthology.
Class: Metabolism > Biosynthesis of other secondary metabolites

[Reactions]
D-Glucose 1-phosphate => dTDP-glucose. dTTP + D-Glucose 1-phosphate <=> Diphosphate + dTDP-glucose (R02328, EC 2.7.7.24). Catalysed by glucose-1-phosphate thymidylyltransferase: rmlA (I35_0730).
dTDP-glucose => dTDP-4-oxo-6-deoxy-D-glucose. dTDP-glucose <=> dTDP-4-oxo-6-deoxy-D-glucose + H2O (R06513, EC 4.2.1.46). Catalysed by dTDP-glucose 4,6-dehydratase: rmlB (I35_0729).
